Pathway: Pentose phosphate pathway - Methyloprofundus sp. INp10_methR40d
KEGG pathway mein00030
Organism: Methyloprofundus sp. INp10_methR40d (Prokaryotes > Bacteria > other Gammaproteobacteria > Methyloprofundus)
Genes are placed on KEGG's reference pathway by orthology. The organism may not use every step.
Class: Metabolism > Carbohydrate metabolism

[Pentose phosphate pathway (Pentose phosphate cycle) (module M00004, complete in this genome)]
1. beta-D-Glucose 6-phosphate => D-Glucono-1,5-lactone 6-phosphate. beta-D-Glucose 6-phosphate + NADP+ <=> D-Glucono-1,5-lactone 6-phosphate + NADPH + H+ (R02736, EC 1.1.1.363, 1.1.1.49). Catalysed by glucose-6-phosphate 1-dehydrogenase: methR_P0944, methR_P2906, methR_P3394. Alternatively: beta-D-Glucose 6-phosphate + NAD+ <=> D-Glucono-1,5-lactone 6-phosphate + NADH + H+ (R10907, EC 1.1.1.363). Catalysed by glucose-6-phosphate 1-dehydrogenase: methR_P0944, methR_P2906, methR_P3394.
2. D-Glucono-1,5-lactone 6-phosphate => 6-Phospho-D-gluconate. D-Glucono-1,5-lactone 6-phosphate + H2O <=> 6-Phospho-D-gluconate (R02035, EC 3.1.1.31). Catalysed by 6-phosphogluconolactonase: methR_P3393.
3. 6-Phospho-D-gluconate => D-Ribulose 5-phosphate. 6-Phospho-D-gluconate + NADP+ <=> D-Ribulose 5-phosphate + CO2 + NADPH + H+ (R01528, EC 1.1.1.44). Catalysed by 6-phosphogluconate dehydrogenase: methR_P3396. Alternatively: 6-Phospho-D-gluconate + NAD+ <=> D-Ribulose 5-phosphate + CO2 + NADH + H+ (R10221, EC 1.1.1.343). Catalysed by 6-phosphogluconate dehydrogenase: methR_P3396.
4. D-Ribulose 5-phosphate <=> D-Xylulose 5-phosphate (R01529, EC 5.1.3.1). Catalysed by ribulose-phosphate 3-epimerase: methR_P3287.
5. From the product of step 3: D-Ribulose 5-phosphate <=> D-Ribose 5-phosphate. D-Ribose 5-phosphate <=> D-Ribulose 5-phosphate (R01056, EC 5.3.1.6). Catalysed by ribose 5-phosphate isomerase A: methR_P2447, methR_P3286.
6. D-Ribose 5-phosphate + D-Xylulose 5-phosphate <=> Sedoheptulose 7-phosphate + D-Glyceraldehyde 3-phosphate. Sedoheptulose 7-phosphate + D-Glyceraldehyde 3-phosphate <=> D-Ribose 5-phosphate + D-Xylulose 5-phosphate (R01641, EC 2.2.1.1). Catalysed by transketolase: methR_P2883.
7. Sedoheptulose 7-phosphate + D-Glyceraldehyde 3-phosphate <=> D-Erythrose 4-phosphate + D-Fructose 6-phosphate (R08575, EC 2.2.1.2). Catalysed by transaldolase: methR_P2879.
8. D-Erythrose 4-phosphate + D-Xylulose 5-phosphate <=> D-Fructose 6-phosphate + D-Glyceraldehyde 3-phosphate. D-Fructose 6-phosphate + D-Glyceraldehyde 3-phosphate <=> D-Erythrose 4-phosphate + D-Xylulose 5-phosphate (R01067, EC 2.2.1.1). Catalysed by transketolase: methR_P2883.
9. D-Fructose 6-phosphate <=> alpha-D-Glucose 6-phosphate. alpha-D-Glucose 6-phosphate <=> D-Fructose 6-phosphate (R13199, EC 5.3.1.9). Catalysed by glucose-6-phosphate isomerase: methR_P0228.
10. alpha-D-Glucose 6-phosphate <=> beta-D-Glucose 6-phosphate (R02739, EC 5.3.1.9). Catalysed by glucose-6-phosphate isomerase: methR_P0228.

[Entner-Doudoroff pathway, glucose-6P => glyceraldehyde-3P + pyruvate (module M00008, complete in this genome)]
1. beta-D-Glucose 6-phosphate => D-Glucono-1,5-lactone 6-phosphate. Reaction R02736 (methR_P0944, methR_P2906, methR_P3394), as in step 1 of module M00004.
2. D-Glucono-1,5-lactone 6-phosphate => 6-Phospho-D-gluconate. Reaction R02035 (methR_P3393), as in step 2 of module M00004.
3. 6-Phospho-D-gluconate => 2-Dehydro-3-deoxy-6-phospho-D-gluconate. 6-Phospho-D-gluconate <=> 2-Dehydro-3-deoxy-6-phospho-D-gluconate + H2O (R02036, EC 4.2.1.12). Catalysed by phosphogluconate dehydratase: methR_P2905.
4. 2-Dehydro-3-deoxy-6-phospho-D-gluconate <=> D-Glyceraldehyde 3-phosphate + Pyruvate (R05605, EC 4.1.2.14). Catalysed by 2-dehydro-3-deoxyphosphogluconate aldolase / (4S)-4-hydroxy-2-oxoglutarate aldolase: methR_P2904.

[Pentose phosphate pathway, archaea, fructose-6P => ribose-5P (module M00580, complete in this genome)]
1. D-Fructose 6-phosphate <=> D-arabino-Hex-3-ulose 6-phosphate. D-arabino-Hex-3-ulose 6-phosphate <=> D-Fructose 6-phosphate (R05339, EC 5.3.1.27). Catalysed by 6-phospho-3-hexuloisomerase: methR_P2884.
2. D-arabino-Hex-3-ulose 6-phosphate <=> D-Ribulose 5-phosphate. D-Ribulose 5-phosphate + Formaldehyde <=> D-arabino-Hex-3-ulose 6-phosphate (R05338, EC 4.1.2.43). Catalysed by 3-hexulose-6-phosphate synthase: methR_P2885.
3. D-Ribulose 5-phosphate <=> D-Ribose 5-phosphate. Reaction R01056 (methR_P2447, methR_P3286), as in step 5 of module M00004.

[Further reactions]
* D-Ribose 5-phosphate <=> 5-Phospho-alpha-D-ribose 1-diphosphate. ATP + D-Ribose 5-phosphate <=> AMP + 5-Phospho-alpha-D-ribose 1-diphosphate (R01049, EC 2.7.6.1). Catalysed by ribose-phosphate pyrophosphokinase: methR_P2143, methR_P3507.
* D-Xylulose 5-phosphate => D-Glyceraldehyde 3-phosphate. D-Xylulose 5-phosphate + Orthophosphate <=> Acetyl phosphate + D-Glyceraldehyde 3-phosphate + H2O (R01621, EC 4.1.2.9). Catalysed by xylulose-5-phosphate/fructose-6-phosphate phosphoketolase: methR_P3162.
* alpha-D-Glucose 6-phosphate <=> beta-D-Fructose 6-phosphate (R02740, EC 5.3.1.9). Catalysed by glucose-6-phosphate isomerase: methR_P0228.
* D-Glycerate => 2-Phospho-D-glycerate. D-Glycerate + ATP <=> 2-Phospho-D-glycerate + ADP (R08572, EC 2.7.1.165). Catalysed by glycerate 2-kinase: methR_P0716.
* alpha-D-Ribose 1-phosphate <=> D-Ribose 5-phosphate (R01057, EC 5.4.2.2). Catalysed by phosphoglucomutase: methR_P0988; phosphomannomutase / phosphoglucomutase: methR_P3845.

[Modules complete in this genome]
* Pentose phosphate pathway (Pentose phosphate cycle) (M00004)
* PRPP biosynthesis, ribose-5P => PRPP (M00005)
* Pentose phosphate pathway, oxidative phase, glucose-6P => ribulose-5P (M00006)
* Pentose phosphate pathway, non-oxidative phase, fructose-6P => ribose-5P (M00007)
* Entner-Doudoroff pathway, glucose-6P => glyceraldehyde-3P + pyruvate (M00008)
* Pentose phosphate pathway, archaea, fructose-6P => ribose-5P (M00580)
